MapMan bin: Enzyme classification > EC_3 hydrolases > EC_3.4 hydrolase acting on peptide bond (peptidase)
Species: Davidia involucrata
Database: MapMan bin assignment (PLAZA 5.0)
Identifier: 50.3.4
Parent bin: Enzyme classification > EC_3 hydrolases

Genes assigned to this bin (26):
- Dinv00890
- Dinv00892
- Dinv01176
- Dinv01738
- Dinv02272
- Dinv03893
- Dinv03895
- Dinv06462
- Dinv06581
- Dinv13555
- Dinv13649
- Dinv14751
- Dinv16758
- Dinv16780
- Dinv19540
- Dinv31033
- Dinv32447
- Dinv35417
- Dinv38495
- Dinv39568
- Dinv39955
- Dinv40291
- Dinv40660
- Dinv40688
- Dinv42396
- Dinv44609
